Organism: Brassica oleracea
Source: PlantRegMap
Method: promoter motif matches that lie in conserved elements or pass the FunTFBS conservation filter

Targets with a functional binding site (FunTFBS) (29):
LOC106294642 LOC106294825 LOC106296038 LOC106298085 LOC106298290 LOC106300031 LOC106300051 LOC106305104 LOC106306516 LOC106307773 LOC106311118 LOC106313531 LOC106314647 LOC106317374 LOC106319018 LOC106319668 LOC106319817 LOC106321348 LOC106323700 LOC106323759 LOC106323851 LOC106326388 LOC106326741 LOC106329151 LOC106334628
LOC106335720 LOC106337490 LOC106342443 LOC106343148

Targets with a motif in a conserved element (180):
LOC106292654, LOC106292806, LOC106292834, LOC106292873, LOC106293272, LOC106293975, LOC106294151, LOC106294627, LOC106294809, LOC106295061, LOC106295212, LOC106295467, LOC106295529, LOC106295581, LOC106295726, LOC106296088, LOC106296322, LOC106296580, LOC106296614, LOC106296759, LOC106297507, LOC106297827, LOC106297833, LOC106299043, LOC106299303,
LOC106299777, LOC106300001, LOC106300158, LOC106300253, LOC106300358, LOC106300647, LOC106300716, LOC106301823, LOC106301877, LOC106302063, LOC106302264, LOC106302436, LOC106303383, LOC106303802, LOC106304012, LOC106304341, LOC106304396, LOC106305152, LOC106305476, LOC106305580, LOC106305815, LOC106306469, LOC106306590, LOC106306856, LOC106306978,
LOC106307059, LOC106307090, LOC106307142, LOC106307328, LOC106307334, LOC106307434, LOC106307627, LOC106308285, LOC106308759, LOC106308818, LOC106309106, LOC106309157, LOC106309405, LOC106309722, LOC106309827, LOC106309940, LOC106310784, LOC106311072, LOC106311486, LOC106311618, LOC106312007, LOC106312008, LOC106312203, LOC106312635, LOC106312883,
LOC106313007, LOC106313020, LOC106313054, LOC106313292, LOC106313957, LOC106314103, LOC106314178, LOC106314313, LOC106314669, LOC106314724, LOC106315096, LOC106315185, LOC106315461, LOC106315586, LOC106316203, LOC106316263, LOC106316316, LOC106316348, LOC106316752, LOC106316836, LOC106316911, LOC106316967, LOC106316987, LOC106317214, LOC106317767,
LOC106317843, LOC106317855, LOC106317888, LOC106317944, LOC106318115, LOC106318276, LOC106319029, LOC106319623, LOC106319644, LOC106320424, LOC106320690, LOC106321253, LOC106322859, LOC106323438, LOC106323873, LOC106325278, LOC106325485, LOC106325640, LOC106325836, LOC106326723, LOC106326867, LOC106326921, LOC106326987, LOC106327291, LOC106327292,
LOC106327484, LOC106329034, LOC106329274, LOC106329292, LOC106329743, LOC106330267, LOC106330451, LOC106331374, LOC106331771, LOC106331806, LOC106332261, LOC106332811, LOC106333243, LOC106333600, LOC106333763, LOC106333800, LOC106334261, LOC106334450, LOC106334771, LOC106334878, LOC106335082, LOC106335176, LOC106335242, LOC106335477, LOC106335631,
LOC106335992, LOC106336101, LOC106336103, LOC106336329, LOC106337412, LOC106337416, LOC106337936, LOC106338740, LOC106338812, LOC106338855, LOC106339394, LOC106339490, LOC106339678, LOC106340754, LOC106341982, LOC106342510, LOC106343431, LOC106343459, LOC106343736, LOC106343781, LOC106343983, LOC106344472, LOC106344942, LOC106344949, LOC106345058,
TRNAA-CGC, TRNAK-CUU, TRNAL-AAG, TRNAL-CAG, trnS

Regulon: LOC106320236 targets
Product: B3 domain-containing transcription factor NGA4-like
